Pathway: Sulfur metabolism - Ostreococcus lucimarinus
KEGG pathway olu00920
Organism: Ostreococcus lucimarinus (Eukaryotes > Plants > Green algae > Mamiellophyceae)
The steps and any description are KEGG's general ones. This genome's genes are matched to them by orthology.
Class: Metabolism > Energy metabolism

Sulfur is an essential element for life and the metabolism of organic sulfur compounds plays an important role in the global sulfur cycle. Sulfur occurs in various oxidation states ranging from +6 in sulfate to -2 in sulfide (H2S). Sulfate reduction can occur in both an energy consuming assimilatory pathway and an energy producing dissimilatory pathway. The assimilatory pathway, which is found in a wide range of organisms, produces reduced sulfur compounds for the biosynthesis of S-containing amino acids and does not lead to direct excretion of sulfide. In the dissimilatory pathway, which is restricted to obligatory anaerobic bacterial and archaeal lineages, sulfate (or sulfur) is the terminal electron acceptor of the respiratory chain producing large quantities of inorganic sulfide. Both pathways start from the activation of sulfate by reaction with ATP to form adenylyl sulfate (APS). In the assimilatory pathway APS is converted to 3'-phosphoadenylyl sulfate (PAPS) and then reduced to sulfite, and sulfite is further reduced to sulfide by the assimilatory sulfite reductase. In the dissimilatory pathway APS is directly reduced to sulfite, and sulfite is further reduced to sulfide by the dissimilatory sulfite reductase. The capacity for oxidation of sulfur is quite widespread among bacteria and archaea, comprising phototrophs and chemolithoautotrophs. The SOX (sulfur-oxidation) system is a well-known sulfur oxidation pathway and is found in both photosynthetic and non-photosynthetic sulfur-oxidizing bacteria. Green sulfur bacteria and purple sulfur bacteria carry out anoxygenic photosynthesis with reduced sulfur compounds such as sulfide and elemental sulfur, as well as thiosulfate (in some species with the SOX system), as the electron donor for photoautotrophic growth. In some chemolithoautotrophic sulfur oxidizers (such as Thiobacillus denitrificans), it has been suggested that dissimilatory sulfur reduction enzymes operate in the reverse direction, forming a sulfur oxidation pathway from sulfite to APS and then to sulfate.

Cysteine biosynthesis, serine => cysteine (module M00021, complete in this genome)
(1) L-Serine => O-Acetyl-L-serine. L-Serine + Acetyl-CoA <=> O-Acetyl-L-serine + CoA (R00586, EC 2.3.1.30). Catalysed by serine O-acetyltransferase: OSTLU_5580, SAT1 (OSTLU_87889), OSTLU_44289.
(2) O-Acetyl-L-serine + Hydrogen sulfide => L-Cysteine. O-Acetyl-L-serine + Hydrogen sulfide <=> L-Cysteine + Acetate (R00897, EC 2.5.1.47). Catalysed by cysteine synthase: OSTLU_41218, OASTL1 (OSTLU_26961); O-acetylhomoserine/O-acetylserine sulfhydrylase: CYSD (OSTLU_27367).

Assimilatory sulfate reduction, sulfate => H2S (module M00176, partly present)
(1) Sulfate <=> Adenylyl sulfate. ATP + Sulfate <=> Diphosphate + Adenylyl sulfate (R00529, EC 2.7.7.4). Catalysed by sulfate adenylyltransferase: ATS1 (OSTLU_37879).
(2) Adenylyl sulfate => 3'-Phosphoadenylyl sulfate. ATP + Adenylyl sulfate <=> ADP + 3'-Phosphoadenylyl sulfate (R00509, EC 2.7.1.25). Catalysed by adenylylsulfate kinase: OSTLU_19676.
(3) 3'-Phosphoadenylyl sulfate => Sulfite. Reaction R02021. No gene is listed for this step.
(4) Sulfite <=> Hydrogen sulfide. Hydrogen sulfide + 6 Oxidized ferredoxin + 3 H2O <=> Sulfite + 6 Reduced ferredoxin + 6 H+ (R00859, EC 1.8.7.1). Catalysed by sulfite reductase (ferredoxin): SIR1 (OSTLU_25282).

Further reactions
Adenylyl sulfate => Sulfite. AMP + Sulfite + Glutathione disulfide <=> Adenylyl sulfate + 2 Glutathione (R05717, EC 1.8.4.9). Catalysed by adenylyl-sulfate reductase (glutathione): APR1 (OSTLU_13445).
3'-Phosphoadenylyl sulfate => Adenylyl sulfate. 3'-Phosphoadenylyl sulfate + H2O <=> Adenylyl sulfate + Orthophosphate (R00508, EC 3.1.3.7). Catalysed by 3'(2'), 5'-bisphosphate nucleotidase: OSTLU_4650, OSTLU_4881, OSTLU_26206.
Sulfite => Sulfate. Sulfite + Oxygen + H2O <=> Sulfate + Hydrogen peroxide (R00533, EC 1.8.3.1). Catalysed by sulfite oxidase: OSTLU_3554.
O-Succinyl-L-homoserine + Hydrogen sulfide => Succinate + L-Homocysteine. O-Succinyl-L-homoserine + Hydrogen sulfide <=> L-Homocysteine + Succinate (R01288, EC 2.5.1.48). Catalysed by cystathionine gamma-synthase: CGS1 (OSTLU_33390).
S-Sulfanylglutathione => Sulfite. S-Sulfanylglutathione + Oxygen + H2O <=> Glutathione + Sulfite (R08678, EC 1.13.11.18). Catalysed by sulfur dioxygenase: OSTLU_38033.
Thiosulfate => Sulfite. Thiosulfate + Cyanide ion <=> Sulfite + Thiocyanate (R01931, EC 2.8.1.1). Catalysed by thiosulfate/3-mercaptopyruvate sulfurtransferase: OSTLU_13229.

Compounds on the reference map, across all species
Acetate; Succinate; 3'-Phosphoadenylyl sulfate; Adenosine 3',5'-bisphosphate; Sulfate; L-Serine; Acetaldehyde; Sulfur; Sulfite; L-Cysteine; L-Homocysteine; Adenylyl sulfate; Taurine; L-Homoserine; Hydrogen sulfide; Thiosulfate; Methanethiol; Dimethyl sulfide; O-Acetyl-L-serine; O-Succinyl-L-homoserine; Trithionate; Tetrathionate; 2-(Methylthio)ethanesulfonate; S,S-Dimethyl-beta-propiothetin; 3-(Methylthio)propanoate; Dimethyl sulfone; Dimethyl sulfoxide; Methanesulfonic acid; Alkanesulfonate; S-Sulfanylglutathione; Polysulfide; 3-(Methylthio)propanoyl-CoA; 3-(Methylthio)acryloyl-CoA

Modules complete in this genome
Cysteine biosynthesis, serine => cysteine (M00021)
